A KEGG organism pathway
Organism: Megasphaera stantonii (Prokaryotes > Bacteria > other Bacillota > Megasphaera)
Genes are placed on KEGG's reference pathway by orthology. The organism may not use every step.

Interactions and regulation (reference wiring, genes placed by orthology)
ptsP activates DKB62_06810 [ptsH] by phosphorylation.
DKB62_06810 [ptsH] activates DKB62_05735 [scrA], DKB62_03430 [cmtB]/DKB62_03420 [mtlA] and DKB62_07965 [ptsG] by phosphorylation.
DKB62_07965 [ptsG] is linked to D-Glucose 6-phosphate (relation type not given).
DKB62_05735 [scrA] is linked to Sucrose 6-phosphate (relation type not given).
DKB62_03430 [cmtB]/DKB62_03420 [mtlA] is linked to D-Mannitol 1-phosphate (relation type not given).
DKB62_06810 [ptsH] activates DKB62_06805 [fruA] by phosphorylation.
pfkB is linked to beta-D-Fructose 1,6-bisphosphate (relation type not given).
D-Glucose/D-Glucoside is linked to DKB62_07965 [ptsG] (relation type not given).
Sucrose is linked to DKB62_05735 [scrA] (relation type not given).
Mannitol is linked to DKB62_03430 [cmtB]/DKB62_03420 [mtlA] (relation type not given).

Genes
ptsP (DKB62_06815): phosphoenolpyruvate--protein phosphotransferase [K08483; EC 2.7.3.9]
DKB62_06810: HPr family phosphocarrier protein [K02784]
DKB62_07965: PTS glucose transporter subunit IIA [K20118; EC 2.7.1.199]
DKB62_05735: PTS sugar transporter subunit IIC [K02810; EC 2.7.1.211]
DKB62_03430: PTS sugar transporter subunit IIA [K02798; EC 2.7.1.197]
DKB62_03420: PTS mannitol transporter subunit IICBA [K02800; EC 2.7.1.197]
DKB62_06805: PTS fructose transporter subunit IIC [K02770; EC 2.7.1.202]
pfkB (DKB62_06800): 1-phosphofructokinase [K00882; EC 2.7.1.56]

The pathway described above: Phosphotransferase system (PTS) - Megasphaera stantonii
KEGG pathway meg02060
Class: Environmental Information Processing > Membrane transport
